Pentose and glucuronate interconversion in Vibrio scophthalmi

Class: Carbohydrate metabolism. Proteins placed by automatic annotation (unreviewed entries).

Member: mannonate dehydratase (EC 4.2.1.8). Genes: uxuA (VSVS05_03181, A0A1C7FGV6)
  D-mannonate = 2-dehydro-3-deoxy-D-gluconate + H2O [RHEA:20097]
Member: glucuronate isomerase (EC 5.3.1.12). Genes: uxaC (VSVS05_03187, A0A1C7FDV1)
  aldehydo-D-galacturonate = keto-D-tagaturonate [RHEA:27702]
  D-glucuronate = D-fructuronate [RHEA:13049]
